Organism: Lacrimispora xylanisolvens. Proteins placed by automatic annotation (unreviewed entries).

Member: 6-carboxytetrahydropterin synthase (EC 4.1.2.50). Genes: BXY41_112119 (A0A2S6HNA9)
  7,8-dihydroneopterin 3'-triphosphate + H2O = 6-carboxy-5,6,7,8-tetrahydropterin + triphosphate + acetaldehyde + 2 H(+) [RHEA:27966]
Member: 7-carboxy-7-deazaguanine synthase (EC 4.3.99.3). Genes: queE (BXY41_112118, A0A2S6HNC9)
  6-carboxy-5,6,7,8-tetrahydropterin + H(+) = 7-carboxy-7-carbaguanine + NH4(+) [RHEA:27974]
Member: 7-cyano-7-deazaguanine synthase (EC 6.3.4.20). Genes: queC (BXY41_112116, A0A2S6HNA8)
  7-carboxy-7-carbaguanine + NH4(+) + 2 ATP = 7-cyano-7-carbaguanine + 2 AMP + 2 diphosphate + 2 H(+) [RHEA:27982]

Pathway: 7-cyano-7-deazaguanine biosynthesis (purine metabolism) in Lacrimispora xylanisolvens.
